One subsystem of 2607663.3 (emmamglass/ProbioticsAndWomensHealth), a genome-scale metabolic model of Yersinia canariae: 13 reactions and 16 genes.
The model file names no subsystems; reactions are grouped by the subsystem or pathway that their identifiers have in BiGG, VMH, KEGG or MetaCyc, so a group may be only a fragment of its pathway.
Gene identifiers with a prefix, such as yca:F0T03_04135, appear to be sequence matches in KEGG and can belong to other species.

reaction | equation | compartment | EC | gene rule | PMID
S-adenosylmethioninamine:cadaverine 3-aminopropyltransferase | Cadaverine + S-Adenosylmethioninamine ⇌ Aminopropylcadaverine + H+ + 5-Methylthioadenosine | cytosol | 2.5.1.16 | yca:F0T03_04135 | -
Isocitrate Dehydrogenase (Nadp+) | NADP + Isocitrate → NADPH + CO2 + 2-Oxoglutarate | cytosol | 1.1.1.42 | yro:CH64_898 or yca:F0T03_09200 | -
(5-Glutamyl)-peptide:amino-acid 5-glutamyltransferase | R-S-Glutathione + H2O ⇌ R-S-Cysteinylglycine + L-Glutamate | cytosol | 2.3.2.2 | yca:F0T03_16460 | -
Gamma-Glutamylcysteine Synthetase | ATP + L-Glutamate + L-Cysteine → gamma-Glutamylcysteine + ADP + Phosphate + H+ | cytosol | 6.3.2.2 | yep:YE105_C0676 or fra:Francci3_2911 | -
Glutathione Synthase | ATP + Glycine + gamma-Glutamylcysteine → ADP + Phosphate + GSH + H+ | cytosol | 6.3.2.3 | yca:F0T03_17715 | -
gamma-L-Glutamyl-L-cysteinyl-glycine:spermidine ligase (ADP-forming) | ATP + GSH + Spermidine → Glutathionylspermidine + ADP + Phosphate + H+ | cytosol | 6.3.1.8, 6.3.1.9 | orb:IPMB12_02005 | -
gamma-L-Glutamyl-L-cysteinyl-glycine:spermidine amidase | H2O + Glutathionylspermidine ⇌ GSH + Spermidine | cytosol | 3.5.1.-, 3.5.1.78 | orb:IPMB12_02005 | -
Glutathione:L-Amino-Acid 5-Glutamyltransferase | GSH + L-Amino acid ⇌ (5-L-Glutamyl)-L-amino acid + Cys-Gly | cytosol | 2.3.2.2 | yca:F0T03_16460 | -
L-cysteinylglycine dipeptidase | Cys-Gly + H2O ⇌ Glycine + L-Cysteine | cytosol | 3.4.11.1, 3.4.11.2, 3.4.11.23 | nco:AAW31_09975 or yro:CH64_3103 or yca:F0T03_16630 or afw:Anae109_1744 or yca:F0T03_08645 or yca:F0T03_05780 | -
Cytosol Aminopeptidase | R-S-Cysteinylglycine + H2O ⇌ R-S-Alanine + Glycine | cytosol | 3.4.11.1, 3.4.11.2, 3.4.11.23 | nco:AAW31_09975 or yro:CH64_3103 or yca:F0T03_16630 or afw:Anae109_1744 or yca:F0T03_08645 or yca:F0T03_05780 | -
Glutathione Gamma-Glutamylaminopeptidase | H2O + GSH ⇌ L-Glutamate + Cys-Gly | cytosol | 2.3.2.2, 3.4.19.13 | yca:F0T03_16460 | -
GLUTATHIONE PEROXIDASE 6 | H2O2 + 2 GSH → 2 H2O + Oxidized glutathione | cytosol | 1.11.1.9 | yca:F0T03_10060 | -
Glutathione Reductase (Nadph) | NADPH + H+ + Oxidized glutathione ⇌ NADP + 2 GSH | cytosol | 1.6.4.2, 1.8.1.7 | yca:F0T03_21110 | -

Genes: yep:YE105_C0676, fra:Francci3_2911, yca:F0T03_04135, yca:F0T03_17715, nco:AAW31_09975, yro:CH64_3103, yca:F0T03_16630, afw:Anae109_1744, yca:F0T03_08645, yca:F0T03_05780, orb:IPMB12_02005, yro:CH64_898, yca:F0T03_09200, yca:F0T03_16460, yca:F0T03_10060, yca:F0T03_21110

Subsystem: Glutathione metabolism